Synthesis of PIPs in the nucleus

Organism: Canis familiaris
Source: Reactome R-CFA-8847453

Inferred computationally, by protein orthology, from the curated human pathway; names of forms and residue numbers follow that pathway's proteins.

References, PMID: 17940011, 16949365, 10698683

Part of: PI Metabolism

Steps, following the curated links (steps without a link are placed after those that make their inputs):

Step 1: TMEM55B translocates to the nucleus
Inputs: PIP4P1 [late endosome membrane]
Outputs: PIP4P1 [nucleoplasm]
References, PMID: 17940011
Next: step 2

Step 2: PI(4,5)P2 is dephosphorylated to PI5P by TMEM55B in the nucleus
Inputs: H2O + PI(4,5)P2
Outputs: PI5P + Pi
Location: nucleoplasm
Catalyst: PIP4P1, phosphatidylinositol-4,5-bisphosphate 4-phosphatase activity (EC 3.1.3.78)
Where:
  PI(4,5)P2 = 1-phosphatidyl-1D-myo-inositol 4,5-bisphosphate(5-)
  PI5P = 1-phosphatidyl-1D-myo-inositol 5-phosphate(3-)
References, PMID: 17940011, 19846310, 9843587
Leads on, in another pathway, to: ING2 binds PI5P (in PI5P Regulates TP53 Acetylation)

Step 3: PI5P is phosphorylated to PI(4,5)P2 by PIP4K2 dimers in the nucleus
Inputs: PI5P + ATP
Outputs: ADP + PI(4,5)P2
Location: nucleoplasm
Catalyst: PIP4K2 dimers, 1-phosphatidylinositol-5-phosphate 4-kinase activity (EC 2.7.1.149)
Where:
  PIP4K2 dimers = any of PIP4K2B:PIP4K2B, PIP4K2A:PIP4K2B, PIP4K2A:PIP4K2A, PIP4K2B:PIP4K2C, PIP4K2A:PIP4K2C, PIP4K2C:PIP4K2C
  PIP4K2B:PIP4K2B = complex of 2 PIP4K2B
  PIP4K2A:PIP4K2B = complex of PIP4K2A, PIP4K2B
  PIP4K2A:PIP4K2A = complex of 2 PIP4K2A
  PIP4K2B:PIP4K2C = complex of PIP4K2B, PIP4K2C
  PIP4K2A:PIP4K2C = complex of PIP4K2A, PIP4K2C
  PIP4K2C:PIP4K2C = complex of 2 PIP4K2C
References, PMID: 20583997, 16949365, 10698683

Members (4): PIP4K2A, PIP4K2B, PIP4K2C, PIP4P1